Phosphatidylethanolamine biosynthesis in Leeuwenhoekiella aestuarii

Class: Phospholipid metabolism. Proteins placed by automatic annotation (unreviewed entries).

Sub-pathway: phosphatidylethanolamine from CDP-diacylglycerol
Step 2 of 2: phosphatidylserine decarboxylase (EC 4.1.1.65). Genes: psd (DSM04_10440, A0A4Q0NSR9)
  a 1,2-diacyl-sn-glycero-3-phospho-L-serine + H(+) = a 1,2-diacyl-sn-glycero-3-phosphoethanolamine + CO2 [RHEA:20828]
